One subsystem of AGORA2 Microbacterium paraoxydans 77MFTsu3 2, a genome-scale metabolic model of Microbacterium paraoxydans 77MFTsu3 2, version 2.01: 4 reactions and 6 genes.
Reactions are grouped by the subsystem they have in other AGORA2 strains.

- L-3-Cyanoalanine + L-glutamate + proton <-> gamma-Glutamyl-beta-cyanoalanine + Water in the cytoplasm. (5-Glutamyl)-peptide:amino-acid 5-glutamyltransferase (EC 2.3.2.2), encoded by g.29982.CDS.2502.
- L-3-Cyanoalanine + L-glutamate + 2 proton -> gamma-Glutamyl-3-aminopropiononitrile + Carbon dioxide + Water in the cytoplasm. (5-Glutamyl)-peptide:amino-acid 5-glutamyltransferase (EC 2.3.2.2), encoded by g.29982.CDS.2502.
- L-cysteinylglycine + Water -> L-cysteine + Glycine in the cytoplasm. Alanyl Aminopeptidase (Cys-Gly) (EC 3.4.11.1, 3.4.11.2, 3.4.11.23, 3.4.13.-, 3.4.13.18), encoded by g.29982.CDS.1385 or g.29982.CDS.1390 or g.29982.CDS.1133 or g.29982.CDS.1888 or g.29982.CDS.2730.
- L-cysteinylglycine + L-glutamate -> Reduced glutathione + Water in the cytoplasm. Gamma-glutamyltransferase (EC 2.3.2.2), encoded by g.29982.CDS.2502.

Subsystem: Glutathione metabolism